One subsystem of EMBL GEMs Massilia alkalitolerans DSM 17462, a genome-scale metabolic model of Massilia alkalitolerans DSM 17462: 4 reactions and 8 genes.
The model file names no subsystems; reactions are grouped by the subsystem or pathway that their identifiers have in BiGG, VMH, KEGG or MetaCyc, so a group may be only a fragment of its pathway.

reaction | equation | compartment | EC | gene rule | PMID
Methylglyoxal synthase | Dihydroxyacetone phosphate → Methylglyoxal + Phosphate | cytosol | 4.2.3.3 | WP_027867789.1 or WP_036213901.1 (can also be spontaneous) | -
Aldose reductase (methylglyoxal) | H+ + Methylglyoxal + Nicotinamide adenine dinucleotide phosphate - reduced → Acetol + Nicotinamide adenine dinucleotide phosphate | cytosol | 1.1.1.- | WP_027863823.1 or WP_027865082.1 or WP_027867058.1 | -
Lactoylglutathione lyase | Reduced glutathione + Methylglyoxal → (R)-S-Lactoylglutathione | cytosol | 4.4.1.5 | WP_027866567.1 | -
Hydroxyacylglutathione hydrolase | H2O + (R)-S-Lactoylglutathione → Reduced glutathione + H+ + D-Lactate | cytosol | 3.1.2.6 | WP_027867530.1 or WP_027868009.1 | -

Subsystem: Methylglyoxal Metabolism